7,8-dihydroneopterin triphosphate biosynthesis in Brettanomyces nanus

Class: Cofactor biosynthesis. Proteins placed by automatic annotation (unreviewed entries).

Other members. Genes: FOL2 (FOA43_002411, A0A875RZV8)
